N(7)-methylguanine-tRNA biosynthesis in Ketogulonicigenium vulgare WSH-001

Class: tRNA modification. Proteins placed by automatic annotation (unreviewed entries).

Member: tRNA (guanine(46)-N(7))-methyltransferase (EC 2.1.1.33). Genes: trmB (KVU_0527, F9Y3C5)
  guanosine(46) in tRNA + S-adenosyl-L-methionine = N(7)-methylguanosine(46) in tRNA + S-adenosyl-L-homocysteine [RHEA:42708]
